Purine nucleoside salvage in Mycolicibacterium psychrotolerans

Class: Purine metabolism. Proteins placed by automatic annotation (unreviewed entries).

Member: purine-nucleoside phosphorylase (EC 2.4.2.1). Genes: punA (MPSYJ_51080, A0A7I7MIN5)
  a purine 2'-deoxy-D-ribonucleoside + phosphate = a purine nucleobase + 2-deoxy-alpha-D-ribose 1-phosphate [RHEA:36431]
